A KEGG organism pathway
Organism: Burkholderia stabilis (Prokaryotes > Bacteria > Betaproteobacteria > Burkholderia)
The steps and any description are KEGG's general ones. This genome's genes are matched to them by orthology.

[Genes]
- BBJ41_07150: DNA polymerase III subunit epsilon [K02342; EC 2.7.7.7]
- BBJ41_05690: DNA polymerase III subunit epsilon [K02342; EC 2.7.7.7]
- BBJ41_01985: DNA polymerase III subunit epsilon [K02342; EC 2.7.7.7]
- BBJ41_02860: DNA polymerase III, subunit gamma and tau [K02343; EC 2.7.7.7]
- BBJ41_02530: DNA polymerase III subunit delta' [K02341; EC 2.7.7.7]
- BBJ41_08970: DNA polymerase III subunit delta [K02340; EC 2.7.7.7]
- BBJ41_16465: DNA polymerase III subunit chi [K02339; EC 2.7.7.7]
- BBJ41_12640: DNA polymerase III subunit beta [K02338; EC 2.7.7.7]
- BBJ41_02645: replicative DNA helicase [K02314; EC 5.6.2.3]
- BBJ41_32290: DNA primase [K02316; EC 2.7.7.101]
- BBJ41_14880: single-stranded DNA-binding protein [K03111]
- BBJ41_05685: ribonuclease HI [K03469; EC 3.1.26.4]
- BBJ41_01885: ribonuclease HII [K03470; EC 3.1.26.4]
- BBJ41_32225: DNA polymerase I [K02335; EC 2.7.7.7]
- ligA (BBJ41_01790): DNA ligase (NAD(+)) LigA [K01972; EC 6.5.1.2]

Name of this pathway: DNA replication - Burkholderia stabilis
KEGG pathway bstl03030
Class: Genetic Information Processing > Replication and repair
